# Nicotinate and nicotinamide metabolism - Pleomorphomonas sp. SM30
KEGG pathway pleo00760
Organism: Pleomorphomonas sp. SM30 (Prokaryotes > Bacteria > Alphaproteobacteria > Pleomorphomonas)
Genes are placed on KEGG's reference pathway by orthology. The organism may not use every step.
Class: Metabolism > Metabolism of cofactors and vitamins

[Nicotinate degradation, nicotinate => fumarate (module M00622, partly present)]
1) Nicotinate => 6-Hydroxynicotinate. Nicotinate + H2O + 2 Ferricytochrome <=> 6-Hydroxynicotinate + 2 Ferrocytochrome + 2 H+ (R09473, EC 1.17.2.1). Catalysed by nicotinate dehydrogenase subunit A: nicA (OHA_2_00105); nicotinate dehydrogenase subunit B: nicB (OHA_2_00104).
2) 6-Hydroxynicotinate => 2,5-Dihydroxypyridine. Reaction R08764. No gene is listed for this step.
3) 2,5-Dihydroxypyridine => N-Formylmaleamic acid. 2,5-Dihydroxypyridine + Oxygen <=> N-Formylmaleamic acid (R09125, EC 1.13.11.9). Catalysed by 2,5-dihydroxypyridine 5,6-dioxygenase: nicX (OHA_1_03169).
4) N-Formylmaleamic acid => Maleamate. Reaction R09126. No gene is listed for this step.
5) Maleamate => Maleic acid. Reaction R03540. No gene is listed for this step.
6) Maleic acid <=> Fumarate (R01087, EC 5.2.1.1). Catalysed by maleate isomerase: OHA_1_01085.

[Further reactions]
- Nicotinate D-ribonucleotide <=> Deamino-NAD+. ATP + Nicotinate D-ribonucleotide <=> Diphosphate + Deamino-NAD+ (R03005, EC 2.7.7.18). Catalysed by nicotinate-nucleotide adenylyltransferase: nadD (OHA_1_03108).
- Deamino-NAD+ => NAD+. ATP + Deamino-NAD+ + Ammonia <=> AMP + Diphosphate + NAD+ (R00189, EC 6.3.1.5). Catalysed by NAD+ synthase: nadE (OHA_1_01390).
- Succinate semialdehyde => Succinate. Succinate semialdehyde + NAD+ + H2O <=> Succinate + NADH + H+ (R00713, EC 1.2.1.16). Catalysed by succinate-semialdehyde dehydrogenase / glutarate-semialdehyde dehydrogenase: davD (OHA_1_02918), gabD1 (OHA_1_00016).
- Succinate semialdehyde => Succinate. Succinate semialdehyde + NADP+ + H2O <=> Succinate + NADPH + H+ (R00714, EC 1.2.1.16, 1.2.1.79). Catalysed by succinate-semialdehyde dehydrogenase / glutarate-semialdehyde dehydrogenase: davD, gabD1.
- 6-Hydroxynicotinate => 6-Oxo-1,4,5,6-tetrahydronicotinate. 6-Hydroxynicotinate + Reduced ferredoxin <=> 6-Oxo-1,4,5,6-tetrahydronicotinate + Oxidized ferredoxin (R03164, EC 1.3.7.1). Catalysed by 6-hydroxynicotinate reductase: Hnr (OHA_2_00062).
- Nicotinate D-ribonucleotide <=> Nicotinate. Nicotinate D-ribonucleotide + Diphosphate + ADP + Orthophosphate <=> Nicotinate + 5-Phospho-alpha-D-ribose 1-diphosphate + ATP + H2O + H+ (R01724, EC 6.3.4.21). Catalysed by nicotinate phosphoribosyltransferase: pncB (OHA_1_00782).
- Nicotinate D-ribonucleotide => Nicotinate D-ribonucleoside. Nicotinate D-ribonucleotide + H2O <=> Nicotinate D-ribonucleoside + Orthophosphate (R03346, EC 3.1.3.5). Catalysed by 5'/3'-nucleotidase: surE_1 (OHA_1_00624), surE_2 (OHA_1_01698); 5'-nucleotidase / UDP-sugar diphosphatase: yfkN (OHA_1_03493).
- Nicotinate D-ribonucleoside <=> Nicotinate. Nicotinate D-ribonucleoside + Orthophosphate <=> Nicotinate + alpha-D-Ribose 1-phosphate + H+ (R02295, EC 2.4.2.1). Catalysed by purine-nucleoside phosphorylase: punA (OHA_1_02799).
- Deamino-NAD+ => Nicotinate D-ribonucleotide. Deamino-NAD+ + H2O <=> AMP + Nicotinate D-ribonucleotide (R03004, EC 3.6.1.22, 3.6.1.9). Catalysed by NAD+ diphosphatase: nudC (OHA_1_02290); nucleoside triphosphate diphosphatase: mazG (OHA_1_00905).
- Nicotinamide => Nicotinate. Nicotinamide + H2O <=> Nicotinate + Ammonia (R01268, EC 3.5.1.19). Catalysed by nicotinamidase/pyrazinamidase: OHA_1_04153.
- NAD+ => Nicotinamide D-ribonucleotide. NAD+ + H2O <=> AMP + Nicotinamide D-ribonucleotide (R00103, EC 3.6.1.22, 3.6.1.9). Catalysed by NAD+ diphosphatase: nudC; nucleoside triphosphate diphosphatase: mazG.
- Nicotinamide D-ribonucleotide <=> NAD+. ATP + Nicotinamide D-ribonucleotide <=> Diphosphate + NAD+ (R00137, EC 2.7.7.18). Catalysed by nicotinate-nucleotide adenylyltransferase: nadD.
- NAD+ => NADP+. ATP + NAD+ <=> ADP + NADP+ (R00104, EC 2.7.1.23). Catalysed by NAD+ kinase: ppnK (OHA_1_02236).
- NAD+ <=> NADP+. NADPH + NAD+ + H+ <=> NADP+ + NADH + H+ (R13176, EC 7.1.1.1). Catalysed by proton-translocating NAD(P)+ transhydrogenase subunit alpha: pntA (OHA_1_03659), pntAA (OHA_1_03660); proton-translocating NAD(P)+ transhydrogenase subunit beta: pntB (OHA_1_03658).
- Nicotinamide D-ribonucleotide => Nicotinate D-ribonucleotide. Nicotinamide D-ribonucleotide + H2O <=> Nicotinate D-ribonucleotide + Ammonia (R02322, EC 3.5.1.42). Catalysed by nicotinamide-nucleotide amidase: pncC (OHA_1_00767).
- Nicotinamide D-ribonucleotide => Nicotinamide-beta-riboside. Nicotinamide D-ribonucleotide + H2O <=> Nicotinamide-beta-riboside + Orthophosphate (R02323, EC 3.1.3.5). Catalysed by 5'/3'-nucleotidase: surE_1, surE_2; 5'-nucleotidase / UDP-sugar diphosphatase: yfkN.
- Nicotinamide-beta-riboside <=> Nicotinamide. Nicotinamide-beta-riboside + Orthophosphate <=> Nicotinamide + alpha-D-Ribose 1-phosphate (R02294, EC 2.4.2.1). Catalysed by purine-nucleoside phosphorylase: punA.
